# Arginine and proline metabolism - Phenylobacterium parvum
KEGG pathway phb00330
Organism: Phenylobacterium parvum (Prokaryotes > Bacteria > Alphaproteobacteria > Phenylobacterium)
The steps and any description are KEGG's general ones. This genome's genes are matched to them by orthology.
Only part of this genome's gene assignments is listed here.
Class: Metabolism > Amino acid metabolism

Reactions:
N4-Acetylaminobutanal => 4-Acetamidobutanoate. N4-Acetylaminobutanal + NAD+ + H2O <=> 4-Acetamidobutanoate + NADH + H+ (R05050, EC 1.2.1.3). Catalysed by aldehyde dehydrogenase (NAD+): HYN04_02745.
gamma-L-Glutamylputrescine => gamma-Glutamyl-gamma-aminobutyraldehyde. gamma-L-Glutamylputrescine + H2O + Oxygen <=> gamma-Glutamyl-gamma-aminobutyraldehyde + Ammonia + Hydrogen peroxide (R07415, EC 1.4.3.-). Catalysed by gamma-glutamylputrescine oxidase: HYN04_10010.
(S)-1-Pyrroline-5-carboxylate <=> L-Proline. L-Proline + NADP+ <=> (S)-1-Pyrroline-5-carboxylate + NADPH + H+ (R01251, EC 1.5.1.2). Catalysed by pyrroline-5-carboxylate reductase: proC (HYN04_03420).
(S)-1-Pyrroline-5-carboxylate <=> L-Proline. L-Proline + NAD+ <=> (S)-1-Pyrroline-5-carboxylate + NADH + H+ (R01248, EC 1.5.1.2). Catalysed by pyrroline-5-carboxylate reductase: proC.
4-Guanidinobutanamide => 4-Guanidinobutanoate. 4-Guanidinobutanamide + H2O <=> 4-Guanidinobutanoate + Ammonia (R03180, EC 3.5.1.4). Catalysed by amidase: HYN04_04300.
N-Carbamoylputrescine => Putrescine. N-Carbamoylputrescine + H2O <=> Putrescine + CO2 + Ammonia (R01152, EC 3.5.1.53). Catalysed by N-carbamoylputrescine amidase: aguB (HYN04_01070).
4-Aminobutyraldehyde => 4-Aminobutanoate. 4-Aminobutyraldehyde + NADP+ + H2O <=> 4-Aminobutanoate + NADPH + H+ (R01986, EC 1.2.1.3). Catalysed by aldehyde dehydrogenase (NAD+): HYN04_02745.
4-Aminobutyraldehyde => 4-Aminobutanoate. 4-Aminobutyraldehyde + NAD+ + H2O <=> 4-Aminobutanoate + NADH + H+ (R02549, EC 1.2.1.3). Catalysed by aldehyde dehydrogenase (NAD+): HYN04_02745.
Creatinine <=> Creatine. Creatinine + H2O <=> Creatine (R01884, EC 3.5.2.10). Catalysed by creatinine amidohydrolase: HYN04_12750.
L-1-Pyrroline-3-hydroxy-5-carboxylate => Hydroxyproline. Hydroxyproline + NAD+ <=> L-1-Pyrroline-3-hydroxy-5-carboxylate + NADH + H+ (R03291, EC 1.5.1.2). Catalysed by pyrroline-5-carboxylate reductase: proC.
L-1-Pyrroline-3-hydroxy-5-carboxylate => Hydroxyproline. Hydroxyproline + NADP+ <=> L-1-Pyrroline-3-hydroxy-5-carboxylate + NADPH + H+ (R03293, EC 1.5.1.2). Catalysed by pyrroline-5-carboxylate reductase: proC.
L-erythro-4-Hydroxyglutamate => (4R)-4-Hydroxy-2-oxoglutarate. L-erythro-4-Hydroxyglutamate + 2-Oxoglutarate <=> (4R)-4-Hydroxy-2-oxoglutarate + L-Glutamate (R05052, EC 2.6.1.1). Catalysed by aspartate aminotransferase: HYN04_04215.
L-erythro-4-Hydroxyglutamate => (4R)-4-Hydroxy-2-oxoglutarate. D-Aspartate + (4R)-4-Hydroxy-2-oxoglutarate <=> Oxaloacetate + L-erythro-4-Hydroxyglutamate (R05053, EC 2.6.1.21). Catalysed by D-alanine transaminase: HYN04_06725.
Peptide => L-Proline. Peptide + H2O <=> L-Proline + Peptide (R00135, EC 3.4.11.5). Catalysed by proline iminopeptidase: pip (HYN04_04280).

Modules complete in this genome:
Proline biosynthesis, glutamate => proline (M00015)
